Secologanin and strictosidine biosynthesis

Organism: Dioscorea rotundata
Source: Plant Reactome R-DRO-1119438; GO: terpenoid biosynthetic process (GO:0016114)

Inferred computationally, by protein orthology, from the curated rice pathway; names of forms and residue numbers follow that pathway's proteins.

Part of: Secondary metabolism

Steps in order:

Step 1: Aromatic-L-amino-acid decarboxylase
L-Trp => CO2 + tryptamine
Takes place in: cytosol
Catalyst: Tryptophan decarboxylase, aromatic-L-amino-acid decarboxylase activity (EC 4.1.1.28)
Where:
  L-Trp = L-tryptophan zwitterion
  Tryptophan decarboxylase = any of Homologues of Tryptophan decarboxylase (LOC_OS05G43510.1), DRNTG_25990, LOC120278542
  Homologues of Tryptophan decarboxylase (LOC_OS05G43510.1) = any of LOC120272481, LOC120277955, LOC120276660
Next: step 2
Leads on, in another pathway, to: tryptamine+H2O+O2->ammonia+indole acetaldehyde+H2O2 (in IAA biosynthesis I); tryptamine+O2+NADPH->N-hydroxyl-tryptamine+H2O+NADP+ (in IAA biosynthesis I)

Step 2: Strictosidine synthase
tryptamine + secologanin => strictosidine + H2O
Takes place in: cytosol
Catalyst: strictosidine synthase, strictosidine synthase activity (EC 3.5.99.13)
Where:
  strictosidine = 3alpha(S)-strictosidine
  strictosidine synthase = any of LOC120250295, DRNTG_29092, LOC120267858

Genes (8): DRNTG_25990, DRNTG_29092, LOC120250295, LOC120267858, LOC120272481, LOC120276660, LOC120277955, LOC120278542